Pathway: Purine metabolism - Oligella urethralis
KEGG pathway our00230
Organism: Oligella urethralis (Prokaryotes > Bacteria > Betaproteobacteria > Oligella)
Derived from the reference map by orthology, which does not show that the pathway is active here.
Class: Metabolism > Nucleotide metabolism

De novo purine biosynthesis, PRPP + glutamine => IMP (module M00048, complete in this genome)
1) 5-Phospho-alpha-D-ribose 1-diphosphate + L-Glutamine => 5-Phosphoribosylamine. 5-Phosphoribosylamine + Diphosphate + L-Glutamate <=> L-Glutamine + 5-Phospho-alpha-D-ribose 1-diphosphate + H2O (R01072, EC 2.4.2.14). Catalysed by amidophosphoribosyltransferase: CEQ07_05980.
2) 5-Phosphoribosylamine => 5'-Phosphoribosylglycinamide. ATP + 5-Phosphoribosylamine + Glycine <=> ADP + Orthophosphate + 5'-Phosphoribosylglycinamide (R04144, EC 6.3.4.13). Catalysed by phosphoribosylamine---glycine ligase: CEQ07_03390.
3) 5'-Phosphoribosylglycinamide => 5'-Phosphoribosyl-N-formylglycinamide. 10-Formyltetrahydrofolate + 5'-Phosphoribosylglycinamide <=> Tetrahydrofolate + 5'-Phosphoribosyl-N-formylglycinamide (R04325, EC 2.1.2.2). Catalysed by phosphoribosylglycinamide formyltransferase 1: CEQ07_04040.
4) 5'-Phosphoribosyl-N-formylglycinamide => 2-(Formamido)-N1-(5'-phosphoribosyl)acetamidine. ATP + 5'-Phosphoribosyl-N-formylglycinamide + L-Glutamine + H2O <=> ADP + Orthophosphate + 2-(Formamido)-N1-(5'-phosphoribosyl)acetamidine + L-Glutamate (R04463, EC 6.3.5.3). Catalysed by phosphoribosylformylglycinamidine synthase: CEQ07_06920.
5) 2-(Formamido)-N1-(5'-phosphoribosyl)acetamidine => Aminoimidazole ribotide. ATP + 2-(Formamido)-N1-(5'-phosphoribosyl)acetamidine <=> ADP + Orthophosphate + Aminoimidazole ribotide (R04208, EC 6.3.3.1). Catalysed by phosphoribosylformylglycinamidine cyclo-ligase: CEQ07_03130.
6) Aminoimidazole ribotide => 5-Carboxyamino-1-(5-phospho-D-ribosyl)imidazole. ATP + Aminoimidazole ribotide + HCO3- <=> ADP + Orthophosphate + 5-Carboxyamino-1-(5-phospho-D-ribosyl)imidazole (R07404, EC 6.3.4.18). Catalysed by 5-(carboxyamino)imidazole ribonucleotide synthase: CEQ07_03475.
7) 5-Carboxyamino-1-(5-phospho-D-ribosyl)imidazole <=> 1-(5-Phospho-D-ribosyl)-5-amino-4-imidazolecarboxylate (R07405, EC 5.4.99.18). Catalysed by 5-(carboxyamino)imidazole ribonucleotide mutase: purE (CEQ07_03470).
8) 1-(5-Phospho-D-ribosyl)-5-amino-4-imidazolecarboxylate <=> 1-(5'-Phosphoribosyl)-5-amino-4-(N-succinocarboxamide)-imidazole. ATP + 1-(5-Phospho-D-ribosyl)-5-amino-4-imidazolecarboxylate + L-Aspartate <=> ADP + Orthophosphate + 1-(5'-Phosphoribosyl)-5-amino-4-(N-succinocarboxamide)-imidazole (R04591, EC 6.3.2.6). Catalysed by phosphoribosylaminoimidazole-succinocarboxamide synthase: CEQ07_03465.
9) 1-(5'-Phosphoribosyl)-5-amino-4-(N-succinocarboxamide)-imidazole <=> 1-(5'-Phosphoribosyl)-5-amino-4-imidazolecarboxamide. 1-(5'-Phosphoribosyl)-5-amino-4-(N-succinocarboxamide)-imidazole <=> Fumarate + 1-(5'-Phosphoribosyl)-5-amino-4-imidazolecarboxamide (R04559, EC 4.3.2.2). Catalysed by adenylosuccinate lyase: CEQ07_03445.
10) 1-(5'-Phosphoribosyl)-5-amino-4-imidazolecarboxamide => 1-(5'-Phosphoribosyl)-5-formamido-4-imidazolecarboxamide. 10-Formyltetrahydrofolate + 1-(5'-Phosphoribosyl)-5-amino-4-imidazolecarboxamide <=> Tetrahydrofolate + 1-(5'-Phosphoribosyl)-5-formamido-4-imidazolecarboxamide (R04560, EC 2.1.2.3). Catalysed by phosphoribosylaminoimidazolecarboxamide formyltransferase / IMP cyclohydrolase: purH (CEQ07_09520).
11) 1-(5'-Phosphoribosyl)-5-formamido-4-imidazolecarboxamide <=> IMP. IMP + H2O <=> 1-(5'-Phosphoribosyl)-5-formamido-4-imidazolecarboxamide (R01127, EC 3.5.4.10). Catalysed by phosphoribosylaminoimidazolecarboxamide formyltransferase / IMP cyclohydrolase: purH.

Guanine ribonucleotide biosynthesis, IMP => GDP,GTP (module M00050, complete in this genome)
1) IMP => Xanthosine 5'-phosphate. IMP + NAD+ + H2O <=> Xanthosine 5'-phosphate + NADH + H+ (R01130, EC 1.1.1.205). Catalysed by IMP dehydrogenase: CEQ07_04665.
2) Xanthosine 5'-phosphate => GMP. ATP + Xanthosine 5'-phosphate + Ammonia <=> AMP + Diphosphate + GMP (R01230, EC 6.3.5.2). Catalysed by GMP synthase (glutamine-hydrolysing): CEQ07_04670. Alternatively: ATP + Xanthosine 5'-phosphate + L-Glutamine + H2O <=> AMP + Diphosphate + GMP + L-Glutamate (R01231, EC 6.3.5.2). Catalysed by GMP synthase (glutamine-hydrolysing): CEQ07_04670.
3) GMP <=> GDP. ATP + GMP <=> ADP + GDP (R00332, EC 2.7.4.8). Catalysed by guanylate kinase: CEQ07_05005.
4) GDP <=> GTP. ATP + GDP <=> ADP + GTP (R00330, EC 2.7.4.6). Catalysed by nucleoside-diphosphate kinase: CEQ07_04815.

Adenine ribonucleotide biosynthesis, IMP => ADP,ATP (module M00049, complete in this genome)
1) IMP => N6-(1,2-Dicarboxyethyl)-AMP. GTP + IMP + L-Aspartate <=> GDP + Orthophosphate + N6-(1,2-Dicarboxyethyl)-AMP (R01135, EC 6.3.4.4). Catalysed by adenylosuccinate synthase: CEQ07_04885.
2) N6-(1,2-Dicarboxyethyl)-AMP => AMP. N6-(1,2-Dicarboxyethyl)-AMP <=> Fumarate + AMP (R01083, EC 4.3.2.2). Catalysed by adenylosuccinate lyase: CEQ07_03445.
3) AMP <=> ADP. ATP + AMP <=> 2 ADP (R00127, EC 2.7.4.3). Catalysed by adenylate kinase: CEQ07_08150.
4) ADP <=> ATP. ATP + NDP <=> ADP + Nucleoside triphosphate (R00331, EC 2.7.4.6). Catalysed by nucleoside-diphosphate kinase: CEQ07_04815.

Deoxyribonucleotide biosynthesis, ADP/GDP/CDP/UDP => dATP/dGTP/dCTP/dUTP (module M00053, complete in this genome)
1) ADP => dADP. dADP + Thioredoxin disulfide + H2O <=> Thioredoxin + ADP (R02017, EC 1.17.4.1). Catalysed by ribonucleoside-diphosphate reductase alpha chain: CEQ07_05630; ribonucleoside-diphosphate reductase beta chain: CEQ07_05635.
2) dADP <=> dATP. ATP + dADP <=> ADP + dATP (R01137, EC 2.7.4.6). Catalysed by nucleoside-diphosphate kinase: CEQ07_04815.
3) New starting compound: GDP => dGDP. dGDP + Thioredoxin disulfide + H2O <=> GDP + Thioredoxin (R02019, EC 1.17.4.1). Catalysed by ribonucleoside-diphosphate reductase alpha chain: CEQ07_05630; ribonucleoside-diphosphate reductase beta chain: CEQ07_05635.
4) dGDP <=> dGTP. ATP + dGDP <=> ADP + dGTP (R01857, EC 2.7.4.6). Catalysed by nucleoside-diphosphate kinase: CEQ07_04815.
5) New starting compound: CDP => dCDP. dCDP + Thioredoxin disulfide + H2O <=> Thioredoxin + CDP (R02024, EC 1.17.4.1). Catalysed by ribonucleoside-diphosphate reductase alpha chain: CEQ07_05630; ribonucleoside-diphosphate reductase beta chain: CEQ07_05635.
6) dCDP => dCTP. ATP + dCDP <=> ADP + dCTP (R02326, EC 2.7.4.6). Catalysed by nucleoside-diphosphate kinase: CEQ07_04815.
7) New starting compound: UDP => dUDP. dUDP + Thioredoxin disulfide + H2O <=> Thioredoxin + UDP (R02018, EC 1.17.4.1). Catalysed by ribonucleoside-diphosphate reductase alpha chain: CEQ07_05630; ribonucleoside-diphosphate reductase beta chain: CEQ07_05635.
8) dUDP => dUTP. ATP + dUDP <=> ADP + dUTP (R02331, EC 2.7.4.6). Catalysed by nucleoside-diphosphate kinase: CEQ07_04815.

Adenine ribonucleotide degradation, AMP => Urate (module M00958, partly present)
1) AMP => IMP. Reaction R00181. No gene is listed for this step.
2) IMP => Inosine. IMP + H2O <=> Inosine + Orthophosphate (R01126, EC 3.1.3.5). Catalysed by 5'/3'-nucleotidase: CEQ07_06770.
3) From the substrate of step 1: AMP => Adenosine. AMP + H2O <=> Adenosine + Orthophosphate (R00183, EC 3.1.3.5). Catalysed by 5'/3'-nucleotidase: CEQ07_06770.
4) Adenosine => Inosine. Adenosine + H2O <=> Inosine + Ammonia (R01560, EC 3.5.4.4). Catalysed by purine-nucleoside/S-methyl-5'-thioadenosine phosphorylase / adenosine deaminase: pgeF (CEQ07_02915).
5) Inosine <=> Hypoxanthine. Inosine + Orthophosphate <=> Hypoxanthine + alpha-D-Ribose 1-phosphate (R01863, EC 2.4.2.1). Catalysed by purine-nucleoside/S-methyl-5'-thioadenosine phosphorylase / adenosine deaminase: pgeF.
6) Hypoxanthine => Xanthine. Reaction R01768 or R01769. No gene is listed for this step.
7) Xanthine => Urate. Reaction R02103 or R02107. No gene is listed for this step.

Guanine ribonucleotide degradation, GMP => Urate (module M00959, partly present)
1) GMP => Guanosine. GMP + H2O <=> Guanosine + Orthophosphate (R01227, EC 3.1.3.5). Catalysed by 5'/3'-nucleotidase: CEQ07_06770.
2) Guanosine <=> Guanine. Guanosine + Orthophosphate <=> Guanine + alpha-D-Ribose 1-phosphate (R02147, EC 2.4.2.1). Catalysed by purine-nucleoside/S-methyl-5'-thioadenosine phosphorylase / adenosine deaminase: pgeF.
3) Guanine => Xanthine. Reaction R01676. No gene is listed for this step.
4) Xanthine => Urate. Reaction R02103 or R02107. No gene is listed for this step.

Further reactions
* D-Ribose 5-phosphate => 5-Phospho-alpha-D-ribose 1-diphosphate. ATP + D-Ribose 5-phosphate <=> AMP + 5-Phospho-alpha-D-ribose 1-diphosphate (R01049, EC 2.7.6.1). Catalysed by ribose-phosphate pyrophosphokinase: CEQ07_09670.
* 1-(5'-Phosphoribosyl)-5-amino-4-imidazolecarboxamide <=> 5-Amino-4-imidazolecarboxyamide. 1-(5'-Phosphoribosyl)-5-amino-4-imidazolecarboxamide + Diphosphate <=> 5-Amino-4-imidazolecarboxyamide + 5-Phospho-alpha-D-ribose 1-diphosphate (R04378, EC 2.4.2.7). Catalysed by adenine phosphoribosyltransferase: CEQ07_09830.
* AMP => Adenine. AMP + H2O <=> Adenine + D-Ribose 5-phosphate (R00182, EC 3.2.2.4). Catalysed by AMP nucleosidase: CEQ07_07785.
* dAMP <=> dADP. ATP + dAMP <=> ADP + dADP (R01547, EC 2.7.4.3). Catalysed by adenylate kinase: CEQ07_08150.
* dAMP <=> Deoxyadenosine. dAMP + H2O <=> Deoxyadenosine + Orthophosphate (R02088, EC 3.1.3.5). Catalysed by 5'/3'-nucleotidase: CEQ07_06770.
* AMP <=> Adenine. AMP + Diphosphate <=> Adenine + 5-Phospho-alpha-D-ribose 1-diphosphate (R00190, EC 2.4.2.7). Catalysed by adenine phosphoribosyltransferase: CEQ07_09830.
* Adenosine <=> AMP. ATP + Adenosine <=> ADP + AMP (R00185, EC 2.7.1.20). Catalysed by adenosine kinase: CEQ07_01060.
* Adenosine <=> Adenine. Adenosine + Orthophosphate <=> Adenine + alpha-D-Ribose 1-phosphate (R01561, EC 2.4.2.1). Catalysed by purine-nucleoside/S-methyl-5'-thioadenosine phosphorylase / adenosine deaminase: pgeF.
* Xanthosine 5'-phosphate => Xanthosine. Xanthosine 5'-phosphate + H2O <=> Xanthosine + Orthophosphate (R02719, EC 3.1.3.5). Catalysed by 5'/3'-nucleotidase: CEQ07_06770.
* P1,P4-Bis(5'-adenosyl)tetraphosphate => ADP. P1,P4-Bis(5'-adenosyl)tetraphosphate + H2O <=> 2 ADP (R00125, EC 3.6.1.41). Catalysed by bis(5'-nucleosyl)-tetraphosphatase (symmetrical): CEQ07_01005.
* ATP => dATP. ATP + Formate <=> dATP + CO2 + H2O (R11634, EC 1.1.98.6). Catalysed by ribonucleoside-triphosphate reductase (formate): nrdD (CEQ07_01895).
* dGTP => dGMP. dGTP + H2O <=> dGMP + Diphosphate (R01855, EC 3.6.1.-). Catalysed by XTP/dITP diphosphohydrolase: rdgB (CEQ07_05560).
* dGMP <=> Deoxyguanosine. dGMP + H2O <=> Deoxyguanosine + Orthophosphate (R01968, EC 3.1.3.5). Catalysed by 5'/3'-nucleotidase: CEQ07_06770.
* dGMP <=> dGDP. ATP + dGMP <=> ADP + dGDP (R02090, EC 2.7.4.8). Catalysed by guanylate kinase: CEQ07_05005.
* N6-Succino-2-amino-2'-deoxyadenylate => dZMP. N6-Succino-2-amino-2'-deoxyadenylate <=> dZMP + Fumarate (R12851, EC 4.3.2.2). Catalysed by adenylosuccinate lyase: CEQ07_03445.
* dZMP => dZDP. dZMP + ATP <=> dZDP + ADP (R12852, EC 2.7.4.8). Catalysed by guanylate kinase: CEQ07_05005.
* dZDP => dZTP. dZDP + ATP <=> dZTP + ADP (R12853, EC 2.7.4.6). Catalysed by nucleoside-diphosphate kinase: CEQ07_04815.
* dGTP => Deoxyguanosine. dGTP + H2O <=> Deoxyguanosine + Triphosphate (R01856, EC 3.1.5.1). Catalysed by dGTPase: CEQ07_00310, CEQ07_10510.
* GTP => Guanosine 3'-diphosphate 5'-triphosphate. ATP + GTP <=> AMP + Guanosine 3'-diphosphate 5'-triphosphate (R00429, EC 2.7.6.5). Catalysed by GTP pyrophosphokinase: CEQ07_08050; GTP diphosphokinase / guanosine-3',5'-bis(diphosphate) 3'-diphosphatase: CEQ07_04995.
* Guanosine 3'-diphosphate 5'-triphosphate <=> Guanosine 3',5'-bis(diphosphate). Guanosine 3'-diphosphate 5'-triphosphate + H2O <=> Guanosine 3',5'-bis(diphosphate) + Orthophosphate (R03409, EC 3.6.1.11, 3.6.1.40). Catalysed by exopolyphosphatase / guanosine-5'-triphosphate,3'-diphosphate pyrophosphatase: CEQ07_03340.
* Guanosine 3',5'-bis(diphosphate) <=> GDP. Guanosine 3',5'-bis(diphosphate) + H2O <=> GDP + Diphosphate (R00336, EC 3.1.7.2). Catalysed by GTP diphosphokinase / guanosine-3',5'-bis(diphosphate) 3'-diphosphatase: CEQ07_04995.
* GTP => dGTP. GTP + Formate <=> dGTP + CO2 + H2O (R11633, EC 1.1.98.6). Catalysed by ribonucleoside-triphosphate reductase (formate): nrdD.
* IDP <=> ITP. ATP + IDP <=> ADP + ITP (R00722, EC 2.7.4.6). Catalysed by nucleoside-diphosphate kinase: CEQ07_04815.
* ITP => IMP. ITP + H2O <=> IMP + Diphosphate (R00720, EC 3.6.1.66). Catalysed by XTP/dITP diphosphohydrolase: rdgB.
* ADP-ribose => D-Ribose 5-phosphate. ADP-ribose + H2O <=> AMP + D-Ribose 5-phosphate (R01054, EC 3.6.1.13, 3.6.1.-). Catalysed by ADP-ribose diphosphatase: CEQ07_02490.
* alpha-D-Ribose 1-phosphate <=> D-Ribose 5-phosphate (R01057, EC 5.4.2.2). Catalysed by phosphomannomutase / phosphoglucomutase: CEQ07_09705.
* XTP => Xanthosine 5'-phosphate. XTP + H2O <=> Xanthosine 5'-phosphate + Diphosphate (R02720, EC 3.6.1.66). Catalysed by XTP/dITP diphosphohydrolase: rdgB.
* dIDP <=> dITP. ATP + dIDP <=> ADP + dITP (R03530, EC 2.7.4.6). Catalysed by nucleoside-diphosphate kinase: CEQ07_04815.
* dITP => 2'-Deoxyinosine 5'-phosphate. dITP + H2O <=> 2'-Deoxyinosine 5'-phosphate + Diphosphate (R03531, EC 3.6.1.66). Catalysed by XTP/dITP diphosphohydrolase: rdgB.
* 3'-AMP => Adenosine. 3'-AMP + H2O <=> Adenosine + Orthophosphate (R01562, EC 3.1.3.6). Catalysed by 5'/3'-nucleotidase: CEQ07_06770.
* Guanosine 3'-phosphate => Guanosine. Guanosine 3'-phosphate + H2O <=> Guanosine + Orthophosphate (R02148, EC 3.1.3.6). Catalysed by 5'/3'-nucleotidase: CEQ07_06770.
* Sulfate => Adenylyl sulfate. ATP + Sulfate <=> Diphosphate + Adenylyl sulfate (R00529, EC 2.7.7.4). Catalysed by sulfate adenylyltransferase subunit 1: CEQ07_10730; sulfate adenylyltransferase subunit 2: CEQ07_10725; sulfate adenylyltransferase: CEQ07_00705.

Compounds on the reference map, across all species
ATP; ADP; CO2; Ammonia; AMP; GDP; Glycine; DNA; GTP; RNA; Glyoxylate; 3'-Phosphoadenylyl sulfate; Adenosine 3',5'-bisphosphate; Sulfate; L-Glutamine; ITP; Urea; IDP; D-Ribose 5-phosphate; 5-Phospho-alpha-D-ribose 1-diphosphate; IMP; dATP; GMP; Adenine; Carbamoyl phosphate; dADP; Oxalate; Adenosine; Adenylyl sulfate; Guanine; Hypoxanthine; dGTP; HCO3-; Inosine; ADP-ribose; Deoxyguanosine; dAMP; dGDP; dGMP; Urate; Xanthine; Guanosine; Allantoate; Deoxyadenosine; 3',5'-Cyclic AMP; (S)-Ureidoglycolate; alpha-D-Ribose 1-phosphate; Xanthosine 5'-phosphate; XTP; Oxalureate; 3',5'-Cyclic GMP; Guanosine 3',5'-bis(diphosphate); P1,P4-Bis(5'-adenosyl)tetraphosphate; P1,P4-Bis(5'-guanosyl) tetraphosphate; dIDP; dITP; 3'-AMP; Oxamate; Xanthosine; (S)-Ureidoglycine; (R)(-)-Allantoin; (S)-Allantoin; 2',3'-Cyclic AMP; N-Formiminoglycine; 5-Phosphoribosylamine; Aminoimidazole ribotide; Adenosine tetraphosphate; Inosine 5'-tetraphosphate; N6-(1,2-Dicarboxyethyl)-AMP; 5'-Phosphoribosylglycinamide; 5-Amino-4-imidazolecarboxyamide; 5'-Phosphoribosyl-N-formylglycinamide; P1,P4-Bis(5'-xanthosyl) tetraphosphate; Guanosine 3'-diphosphate 5'-triphosphate; 2-(Formamido)-N1-(5'-phosphoribosyl)acetamidine; 1-(5'-Phosphoribosyl)-5-amino-4-imidazolecarboxamide; 1-(5'-Phosphoribosyl)-5-formamido-4-imidazolecarboxamide; 1-(5-Phospho-D-ribosyl)-5-amino-4-imidazolecarboxylate; 1-(5'-Phosphoribosyl)-5-amino-4-(N-succinocarboxamide)-imidazole; 5-Aminoimidazole; Deoxyinosine; Urate-3-ribonucleoside; 5-Ureido-4-imidazole carboxylate; 5-Amino-4-imidazole carboxylate; Acetyl adenylate; Guanosine 3'-phosphate; 2',3'-Cyclic GMP; Imidazolone; 2'-Deoxyinosine 5'-phosphate; P1,P3-Bis(5'-adenosyl) triphosphate; 5'-Benzoylphosphoadenosine; 5'-Butyrylphosphoinosine; 5-Hydroxyisourate; 5-Hydroxy-2-oxo-4-ureido-2,5-dihydro-1H-imidazole-5-carboxylate; 5-Carboxyamino-1-(5-phospho-D-ribosyl)imidazole; N6-Succino-2-amino-2'-deoxyadenylate; dZMP; dZDP; dZTP; 8-Hydroxyadenine; 2,8-Dihydroxyadenine

Modules complete in this genome
* De novo purine biosynthesis, PRPP + glutamine => IMP (M00048)
* Adenine ribonucleotide biosynthesis, IMP => ADP,ATP (M00049)
* Guanine ribonucleotide biosynthesis, IMP => GDP,GTP (M00050)
* Deoxyribonucleotide biosynthesis, ADP/GDP/CDP/UDP => dATP/dGTP/dCTP/dUTP (M00053)
* PRPP biosynthesis, ribose-5P => PRPP (M00005)

Related pathways
* Pentose phosphate pathway; Arginine biosynthesis; Alanine, aspartate and glutamate metabolism; Glycine, serine and threonine metabolism; Histidine metabolism; Glyoxylate and dicarboxylate metabolism; Thiamine metabolism; Riboflavin metabolism; Folate biosynthesis
